Organism: Methylocystis hirsuta. Proteins placed by automatic annotation (unreviewed entries).

Sub-pathway: phenylpyruvate from prephenate
Step 1 of 1: prephenate dehydratase (EC 4.2.1.51). Genes: D1O30_06725 (A0A3M9XNV4)
  prephenate + H(+) = 3-phenylpyruvate + CO2 + H2O [RHEA:21648]

Pathway: L-phenylalanine biosynthesis (amino-acid biosynthesis) in Methylocystis hirsuta.
